Organism: Lonicera japonica
Source: MapMan bin assignment (PLAZA 5.0)

Genes assigned to this bin (1):
- Lj8A134T75

MapMan bin: Protein translocation > nucleus > nucleocytoplasmic transport > nuclear pore complex (NPC) > outer ring > scaffold nucleoporin (NUP133)
Identifier: 23.5.1.1.1.3
Parent bin: Protein translocation > nucleus > nucleocytoplasmic transport > nuclear pore complex (NPC) > outer ring
